Lipoteichoic acid biosynthesis in Abyssicoccus albus

Class: Cell wall biogenesis. Proteins placed by automatic annotation (unreviewed entries).

Other members. Genes: EDD62_0057 (A0A3N5BLE9)
